# Toluene degradation - Leptospirillum sp. Group II
KEGG pathway leg00623
Organism: Leptospirillum sp. Group II (Prokaryotes > Bacteria > Nitrospirota > Leptospirillum)
Projected from a reference pathway through KEGG orthologs, so not all of it need apply to this organism.
Class: Metabolism > Xenobiotics biodegradation and metabolism

## Reactions
- 3-Chloro-2-methyldienelactone => 3-Chloro-2-methylmaleylacetate. 3-Chloro-2-methyldienelactone + H2O <=> 3-Chloro-2-methylmaleylacetate (R09220, EC 3.1.1.45). Catalysed by carboxymethylenebutenolidase: ABH19_00465.
- 2-Chloro-5-methyl-cis-dienelactone => 2-Chloro-5-methylmaleylacetate. 2-Chloro-5-methyl-cis-dienelactone + H2O <=> 2-Chloro-5-methylmaleylacetate (R09222, EC 3.1.1.45). Catalysed by carboxymethylenebutenolidase: ABH19_00465.
